Organism: Qipengyuania gaetbuli. Proteins placed by automatic annotation (unreviewed entries).

Other members. Genes: GRI42_02135 (A0A844XW46)

Pathway: protein glycosylation (protein modification) in Qipengyuania gaetbuli.
